A KEGG organism pathway
Organism: Lutra lutra (Eurasian river otter) (Eukaryotes > Animals > Mammals > Carnivora)
The steps and any description are KEGG's general ones. This genome's genes are matched to them by orthology.

## Interactions and regulation (reference wiring, genes placed by orthology)
  MAP2K5 activates MAPK7 by phosphorylation.
  MAPK7 induces expression of PTGS2, MEF2C, JUN, CCND1, FOS and ELK1.
  OXT activates OXTR.
  OXTR activates 125083151 [GNAQ], 125108177 [GNAS]/125108178 [GNAS], GNAI2 group (GNAI2, GNAI1, GNAI3, 125089264 [GNAO]) and CACNA1C group (CACNA1C, CACNA1D, CACNA1F, CACNA1S, CACNB1, CACNB2, CACNB3, CACNB4, CACNA2D1, CACNA2D2, CACNA2D3, CACNA2D4, CACNG1, CACNG2, CACNG3, CACNG4, CACNG5, CACNG6, CACNG7, CACNG8).
  OXTR indirectly activates RHOA.
  125083151 [GNAQ] activates HRAS/KRAS/NRAS and PLCB2 group (PLCB2, PLCB1, PLCB4, PLCB3).
  125083151 [GNAQ] inhibits KCNJ2 group (KCNJ2, KCNJ12, KCNJ14, 125085088 [KCNJ12_18]).
  HRAS/KRAS/NRAS activates RAF1.
  RAF1 activates MAP2K1/MAP2K2 by phosphorylation.
  MAP2K1/MAP2K2 activates MAPK1/MAPK3 by phosphorylation.
  MAPK1/MAPK3 activates PLA2G4A group (PLA2G4A, PLA2G4D, PLA2G4E, PLA2G4F, 125104288 [PLA2G4]) by phosphorylation.
  MAPK1/MAPK3 induces expression of PTGS2, MEF2C, JUN, CCND1, FOS and ELK1.
  PLA2G4A group activates Arachidonate.
  PLCB2 group activates Diacylglycerol and D-myo-Inositol 1,4,5-trisphosphate.
  D-myo-Inositol 1,4,5-trisphosphate activates ITPR1/ITPR2/ITPR3.
  Diacylglycerol activates PRKCA/PRKCB/PRKCG.
  PRKCA/PRKCB/PRKCG activates CD38 and EEF2K.
  PRKCA/PRKCB/PRKCG activates RAF1 by phosphorylation.
  CD38 activates Cyclic ADP-ribose.
  Cyclic ADP-ribose activates TRPM2 and RYR1/RYR2/RYR3.
  EEF2K inhibits EEF2 by phosphorylation.
  RHOA activates ROCK1/ROCK2.
  ROCK1/ROCK2 inhibits PPP1CA group (PPP1CA, PPP1CC, PPP1CB, PPP1R12A, PPP1R12B, PPP1R12C) by phosphorylation.
  PPP1CA group activates MYL6B/MYL6/MYL9 by dephosphorylation.
  GNAI2 group activates KCNJ3 group (KCNJ3, KCNJ6, KCNJ9, KCNJ5).
  GNAI2 group inhibits ADCY1 group (ADCY1, ADCY2, ADCY3, ADCY4, ADCY5, ADCY6, ADCY7, ADCY8, ADCY9).
  GNAI2 group indirectly activates PLCB2 group, PIK3CG/PIK3R6/PIK3R5 and SRC.
  ADCY1 group activates 3',5'-Cyclic AMP.
  3',5'-Cyclic AMP activates PRKACA/PRKACB.
  PIK3CG/PIK3R6/PIK3R5 indirectly activates EGFR.
  EGFR indirectly activates MAPK1/MAPK3.
  MAPK1/MAPK3 induces expression of CDKN1A.
  PLCB2 group indirectly activates EGFR.
  SRC indirectly activates EGFR.
  125108177 [GNAS]/125108178 [GNAS] activates ADCY1 group.
  Calcium cation activates PRKCA/PRKCB/PRKCG and CALM3 group (CALM3, CALML6, CALML4, CALM1, CALM2, 125092830 [CALM], 125097532 [CALM], 125099896 [CALM], 125107709 [CALM]).
  CALM3 group activates PPP3CB group (PPP3CB, PPP3CC, PPP3CA, PPP3R2), CAMKK2, CAMK1G group (CAMK1G, CAMK1D, CAMK1, CAMK2B, CAMK2G, CAMK2D, CAMK2A, CAMK4) and MYLK3 group (MYLK3, MYLK4, MYLK, MYLK2).
  PPP3CB group activates NFATC2/NFATC3/NFATC4 by dephosphorylation.
  NFATC2/NFATC3/NFATC4 induces expression of PTGS2, RGS2 and RCAN1.
  CAMK1G group activates NOS3.
  NOS3 activates Nitric oxide.
  Nitric oxide activates GUCY1A2 group (GUCY1A2, GUCY1A1, GUCY1B1, 125095361 [GUCY1B]).
  GUCY1A2 group activates 3',5'-Cyclic GMP.
  CAMKK2 activates PRKAA2 group (PRKAA2, PRKAA1, PRKAB1, PRKAB2, PRKAG2, PRKAG3, PRKAG1).
  MYLK3 group activates MYL6B/MYL6/MYL9 by phosphorylation.
  NPPA activates NPR1/NPR2.
  NPR1/NPR2 activates 3',5'-Cyclic GMP.
  ACTG1 group (ACTG1, ACTB, 125092924 [ACTB_G1], 125093566 [ACTB_G1], 125102727 [ACTB_G1]) binds MYL6B/MYL6/MYL9.

## Genes
  MYLK3 (125088621): myosin light chain kinase 3-like isoform X1 [K00907; EC 2.7.11.18]
  MYLK4 (125103043): myosin light chain kinase family member 4 isoform X1 [K00907; EC 2.7.11.18]
  MYLK (125103257): myosin light chain kinase, smooth muscle isoform X1 [K00907; EC 2.7.11.18]
  MYLK2 (125109534): myosin light chain kinase 2, skeletal/cardiac muscle-like [K00907; EC 2.7.11.18]
  CD38 (125093561): ADP-ribosyl cyclase/cyclic ADP-ribose hydrolase 1-like isoform X1 [K01242; EC 3.2.2.6, 2.4.99.20]
  CALM3 (125089454): calmodulin-1 [K02183]
  125092830: calmodulin-1 [K02183]
  CALML6 (125097034): calmodulin-like protein 6 [K02183]
  125097532: calmodulin-1-like [K02183]
  125099896: calmodulin-1-like [K02183]
  CALML4 (125104272): calmodulin-like protein 4 isoform X1 [K02183]
  CALM1 (125104293): calmodulin-1 [K02183]
  125107709: calmodulin-like protein 3 [K02183]
  CALM2 (125109105): calmodulin-1 [K02183]
  PRKCA (125087644): protein kinase C alpha type isoform X1 [K02677; EC 2.7.11.13]
  HRAS (125078621): GTPase HRas isoform X1 [K02833]
  EEF2 (125086738): elongation factor 2 [K03234]
  OXTR (125109258): oxytocin receptor [K04229]
  PRKACA (125083608): cAMP-dependent protein kinase catalytic subunit alpha isoform X1 [K04345; EC 2.7.11.11]
  PRKACB (125097539): cAMP-dependent protein kinase catalytic subunit beta isoform X1 [K04345; EC 2.7.11.11]
  PPP3CB (125084662): LOW QUALITY PROTEIN: serine/threonine-protein phosphatase 2B catalytic subunit beta isoform-like [K04348; EC 3.1.3.16]
  PPP3CC (125092859): serine/threonine-protein phosphatase 2B catalytic subunit gamma isoform isoform X1 [K04348; EC 3.1.3.16]
  PPP3CA (125093220): serine/threonine-protein phosphatase 2B catalytic subunit alpha isoform isoform X1 [K04348; EC 3.1.3.16]
  EGFR (125080419): epidermal growth factor receptor [K04361; EC 2.7.10.1]
  RAF1 (125108469): RAF proto-oncogene serine/threonine-protein kinase isoform X1 [K04366; EC 2.7.11.1]
  MAP2K1 (125105594): dual specificity mitogen-activated protein kinase kinase 1 isoform X1 [K04368; EC 2.7.12.2]
  MAP2K2 (125086704): dual specificity mitogen-activated protein kinase kinase 2 [K04369; EC 2.7.12.2]
  MAPK1 (125081690): mitogen-activated protein kinase 1 [K04371; EC 2.7.11.24]
  MAPK3 (125090203): mitogen-activated protein kinase 3 [K04371; EC 2.7.11.24]
  ELK1 (125091401): ETS domain-containing protein Elk-1 [K04375]
  FOS (125105343): protein c-Fos [K04379]
  JUN (125098159): transcription factor Jun [K04448]
  MEF2C (125100113): myocyte-specific enhancer factor 2C isoform X1 [K04454]
  MAP2K5 (125103769): dual specificity mitogen-activated protein kinase kinase 5 isoform X1 [K04463; EC 2.7.12.2]
  MAPK7 (125088025): mitogen-activated protein kinase 7 [K04464; EC 2.7.11.24]
  CCND1 (125078419): G1/S-specific cyclin-D1 [K04503]
  RHOA (125080203): transforming protein RhoA [K04513]
  ROCK1 (125081945): rho-associated protein kinase 1 isoform X1 [K04514; EC 2.7.11.39]
  CAMK2B (125080735): calcium/calmodulin-dependent protein kinase type II subunit beta isoform X1 [K04515; EC 2.7.11.17]
  CAMK2G (125084354): calcium/calmodulin-dependent protein kinase type II subunit gamma isoform X1 [K04515; EC 2.7.11.17]
  CAMK2D (125093303): calcium/calmodulin-dependent protein kinase type II subunit delta isoform X1 [K04515; EC 2.7.11.17]
  CAMK2A (125100120): calcium/calmodulin-dependent protein kinase type II subunit alpha isoform X1 [K04515; EC 2.7.11.17]
  125089264: guanine nucleotide-binding protein G(o) subunit alpha [K04534]
  GNAI2 (125079775): guanine nucleotide-binding protein G(i) subunit alpha-2 [K04630]
  GNAI1 (125081463): guanine nucleotide-binding protein G(i) subunit alpha-1 [K04630]
  GNAI3 (125097631): guanine nucleotide-binding protein G(i) subunit alpha-3 [K04630]
  125108177: LOW QUALITY PROTEIN: guanine nucleotide-binding protein G(s) subunit alpha isoforms XLas-like [K04632]
  125108178: neuroendocrine secretory protein 55 [K04632]
  125083151: guanine nucleotide-binding protein G(q) subunit alpha [K04634]
  CACNA1C (125107204): voltage-dependent calcium channel L type alpha-1C [K04850]
  CACNA1D (125078710): voltage-dependent calcium channel L type alpha-1D [K04851]
  CACNA1F (125091668): voltage-dependent calcium channel L type alpha-1F [K04853]
  CACNA1S (125086002): voltage-dependent calcium channel L type alpha-1S [K04857]
  CACNA2D1 (125080441): voltage-dependent calcium channel alpha-2/delta-1 [K04858]
  CACNA2D2 (125079576): voltage-dependent calcium channel alpha-2/delta-2 [K04859]
  CACNA2D3 (125078684): voltage-dependent calcium channel alpha-2/delta-3 [K04860]
  CACNA2D4 (125107606): voltage-dependent calcium channel alpha-2/delta-4 [K04861]
  CACNB1 (125087304): voltage-dependent calcium channel beta-1 [K04862]
  CACNB2 (125107988): voltage-dependent calcium channel beta-2 [K04863]
  CACNB3 (125106493): voltage-dependent calcium channel beta-3 [K04864]
  CACNB4 (125095828): voltage-dependent calcium channel beta-4 [K04865]
  CACNG1 (125087691): voltage-dependent calcium channel gamma-1 [K04866]
  CACNG2 (125107510): voltage-dependent calcium channel gamma-2 [K04867]
  CACNG3 (125090859): voltage-dependent calcium channel gamma-3 [K04868]
  CACNG4 (125087690): voltage-dependent calcium channel gamma-4 [K04869]
  CACNG5 (125088144): voltage-dependent calcium channel gamma-5 [K04870]
  CACNG6 (125089771): voltage-dependent calcium channel gamma-6 [K04871]
  CACNG7 (125089960): voltage-dependent calcium channel gamma-7 [K04872]
  CACNG8 (125089993): voltage-dependent calcium channel gamma-8 [K04873]
  ITPR1 (125109360): inositol 1,4,5-trisphosphate receptor type 1 isoform X1 [K04958]
  ITPR2 (125107116): inositol 1,4,5-triphosphate receptor type 2 [K04959]
  ITPR3 (125103123): inositol 1,4,5-trisphosphate receptor type 3 isoform X1 [K04960]
  RYR1 (125089926): ryanodine receptor 1 isoform X1 [K04961]
  RYR2 (125084581): ryanodine receptor 2 [K04962]
  RYR3 (125104347): ryanodine receptor 3 [K04963]
  TRPM2 (125093441): transient receptor potential cation channel subfamily M member 2-like isoform X1 [K04977; EC 3.6.1.13]
  KCNJ2 (125087022): potassium inwardly-rectifying channel subfamily J member 2 [K04996]
  KCNJ3 (125095746): potassium inwardly-rectifying channel subfamily J member 3 [K04997]
  KCNJ5 (125079942): potassium inwardly-rectifying channel subfamily J member 5 [K04999]
  KCNJ6 (125094348): potassium inwardly-rectifying channel subfamily J member 6 [K05000]
  KCNJ9 (125085485): potassium inwardly-rectifying channel subfamily J member 9 [K05002]
  125085088: inward rectifier potassium channel 18-like [K05005]
  KCNJ12 (125086967): ATP-sensitive inward rectifier potassium channel 12 isoform X1 [K05005]
  KCNJ14 (125089202): potassium inwardly-rectifying channel subfamily J member 14 [K05007]
  OXT (125109240): oxytocin-neurophysin 1 [K05243]
  ACTG1 (125087003): actin, cytoplasmic 2 [K05692]
  ACTB (125090635): actin, cytoplasmic 1 [K05692]
  125092924: actin, cytoplasmic 2-like [K05692]
  125093566: actin, cytoplasmic 2-like [K05692]
  125102727: actin, cytoplasmic 2-like [K05692]
  SRC (125108930): proto-oncogene tyrosine-protein kinase Src isoform X1 [K05704; EC 2.7.10.2]
  PLCB2 (125105190): 1-phosphatidylinositol 4,5-bisphosphate phosphodiesterase beta-2 isoform X1 [K05858; EC 3.1.4.11]
  PLCB1 (125108695): LOW QUALITY PROTEIN: 1-phosphatidylinositol 4,5-bisphosphate phosphodiesterase beta-1-like [K05858; EC 3.1.4.11]
  PLCB4 (125108926): 1-phosphatidylinositol 4,5-bisphosphate phosphodiesterase beta-4 isoform X1 [K05858; EC 3.1.4.11]
  PLCB3 (125110237): 1-phosphatidylinositol 4,5-bisphosphate phosphodiesterase beta-3 [K05858; EC 3.1.4.11]
  CAMK4 (125099686): calcium/calmodulin-dependent protein kinase type IV isoform X1 [K05869; EC 2.7.11.17]
  PPP3R2 (125083501): calcineurin subunit B type 2 [K06268]
  PPP1CA (125079640): serine/threonine-protein phosphatase PP1-alpha catalytic subunit [K06269; EC 3.1.3.16]
  PPP1CC (125082090): serine/threonine-protein phosphatase PP1-gamma catalytic subunit [K06269; EC 3.1.3.16]
  PPP1CB (125109268): serine/threonine-protein phosphatase PP1-beta catalytic subunit [K06269; EC 3.1.3.16]
  PPP1R12A (125106141): LOW QUALITY PROTEIN: protein phosphatase 1 regulatory subunit 12A-like [K06270]
  CDKN1A (125102743): cyclin-dependent kinase inhibitor 1A [K06625]
  PRKAA2 (125096749): 5'-AMP-activated protein kinase catalytic subunit alpha-2 isoform X1 [K07198; EC 2.7.11.31]
  PRKAA1 (125100268): 5'-AMP-activated protein kinase catalytic subunit alpha-1 isoform X1 [K07198; EC 2.7.11.31]
  PRKAB1 (125081898): 5'-AMP-activated protein kinase, regulatory beta subunit [K07199]
  PRKAB2 (125097369): 5'-AMP-activated protein kinase, regulatory beta subunit [K07199]
  PRKAG2 (125080474): 5'-AMP-activated protein kinase, regulatory gamma subunit [K07200]
  PRKAG3 (125096032): 5'-AMP-activated protein kinase, regulatory gamma subunit [K07200]
  PRKAG1 (125107078): 5'-AMP-activated protein kinase, regulatory gamma subunit [K07200]
  CAMKK2 (125081965): calcium/calmodulin-dependent protein kinase kinase 2 isoform X1 [K07359; EC 2.7.11.17]
  KRAS (125106241): GTPase KRas isoform X1 [K07827]
  NRAS (125098043): GTPase NRas [K07828]
  ADCY1 (125081029): adenylate cyclase type 1 isoform X1 [K08041; EC 4.6.1.1]
  ADCY2 (125099871): adenylate cyclase type 2 [K08042; EC 4.6.1.1]
  ADCY3 (125108687): adenylate cyclase type 3 isoform X1 [K08043; EC 4.6.1.1]
  ADCY4 (125104720): adenylate cyclase type 4 isoform X1 [K08044; EC 4.6.1.1]
  ADCY5 (125103305): adenylate cyclase type 5 [K08045; EC 4.6.1.1]
  ADCY6 (125106490): adenylate cyclase type 6 [K08046; EC 4.6.1.1]
  ADCY7 (125088705): adenylate cyclase type 7 isoform X1 [K08047; EC 4.6.1.1]
  ADCY8 (125098951): adenylate cyclase type 8 isoform X1 [K08048; EC 4.6.1.1]
  ADCY9 (125091072): adenylate cyclase type 9 [K08049; EC 4.6.1.1]
  EEF2K (125090279): eukaryotic elongation factor 2 kinase [K08292; EC 2.7.11.20]
  CAMK1G (125086327): calcium/calmodulin-dependent protein kinase type 1G [K08794; EC 2.7.11.17]
  CAMK1D (125106662): calcium/calmodulin-dependent protein kinase type 1D isoform X1 [K08794; EC 2.7.11.17]
  CAMK1 (125109092): calcium/calmodulin-dependent protein kinase type 1 [K08794; EC 2.7.11.17]
  PTGS2 (125086360): prostaglandin G/H synthase 2 [K11987; EC 1.14.99.1]
  GUCY1A2 (125079988): guanylate cyclase soluble subunit alpha-2 isoform X1 [K12318; EC 4.6.1.2]
  GUCY1A1 (125093110): guanylate cyclase soluble subunit alpha-1 [K12318; EC 4.6.1.2]
  GUCY1B1 (125093109): guanylate cyclase soluble subunit beta-1 isoform X1 [K12319; EC 4.6.1.2]
  125095361: guanylate cyclase soluble subunit beta-2-like [K12319; EC 4.6.1.2]
  NPR1 (125085832): atrial natriuretic peptide receptor 1 isoform X1 [K12323; EC 4.6.1.2]
  NPR2 (125083944): atrial natriuretic peptide receptor 2 isoform X1 [K12324; EC 4.6.1.2]
  PPP1R12B (125086313): protein phosphatase 1 regulatory subunit 12B isoform X1 [K12329]
  NPPA (125098242): natriuretic peptide A [K12334]
  MYL6B (125106129): myosin light chain 6B [K12751]
  MYL6 (125106130): myosin light polypeptide 6 isoform X1 [K12751]
  MYL9 (125108508): myosin regulatory light polypeptide 9 [K12755]
  NOS3 (125081326): nitric oxide synthase, endothelial isoform X1 [K13242; EC 1.14.13.39]
  PLA2G4A (125086218): cytosolic phospholipase A2 isoform X1 [K16342; EC 3.1.1.4]
  125104288: cytosolic phospholipase A2 beta isoform X1 [K16342; EC 3.1.1.4]
  PLA2G4D (125104913): cytosolic phospholipase A2 delta-like isoform X1 [K16342; EC 3.1.1.4]
  PLA2G4E (125104914): cytosolic phospholipase A2 epsilon isoform X1 [K16342; EC 3.1.1.4]
  PLA2G4F (125105491): cytosolic phospholipase A2 zeta-like [K16342; EC 3.1.1.4]
  NFATC2 (125108646): LOW QUALITY PROTEIN: nuclear factor of activated T-cells, cytoplasmic 2-like [K17332]
  NFATC3 (125089105): nuclear factor of activated T-cells, cytoplasmic 3 isoform X1 [K17333]
  NFATC4 (125105271): nuclear factor of activated T-cells, cytoplasmic 4 isoform X1 [K17334]
  ROCK2 (125108362): rho-associated protein kinase 2 isoform X1 [K17388; EC 2.7.11.39]
  PPP1R12C (125089161): protein phosphatase 1 regulatory subunit 12C isoform X1 [K17457]
  RCAN1 (125094829): calcipressin-1 isoform X1 [K17901]
  RGS2 (125086289): regulator of G-protein signaling 2 [K18154]
  PRKCB (125090366): protein kinase C beta type [K19662; EC 2.7.11.13]
  PRKCG (125089171): protein kinase C gamma type [K19663; EC 2.7.11.13]
  PIK3CG (125080755): phosphatidylinositol 4,5-bisphosphate 3-kinase catalytic subunit gamma isoform [K21289; EC 2.7.1.153]
  PIK3R6 (125087442): phosphoinositide 3-kinase regulatory subunit 6-like isoform X1 [K21290]
  PIK3R5 (125087583): phosphoinositide 3-kinase regulatory subunit 5 isoform X1 [K21290]

The pathway described above: Oxytocin signaling pathway - Lutra lutra (Eurasian river otter)
KEGG pathway llv04921
Class: Organismal Systems > Endocrine system
